# LOC103333461 targets

Organism: Prunus mume
Source: PlantRegMap
Method: promoter motif matches that lie in conserved elements or pass the FunTFBS conservation filter

Targets with a functional binding site (FunTFBS) (13):
LOC103341548, LOC103341075, LOC103322747, LOC103321241, LOC103328042, LOC103337105, LOC103323440, LOC103320044, LOC103325847, LOC103318954, LOC103341384, LOC103335738, LOC103321218

Targets with a motif in a conserved element (41):
LOC103322935, LOC103339799, LOC103340352, LOC103334403, LOC103327998, LOC103322031, LOC103331584, LOC103320023, LOC103336233, LOC103322297, LOC103328960, LOC103325710, LOC103323222, LOC103336415, LOC103336867, LOC103322404, LOC103341442, LOC103337931, LOC103337732, LOC103338923, LOC103334113, LOC107880983, LOC103322486, LOC103331829, LOC103340393,
LOC103329407, LOC103334989, LOC103338634, LOC103322858, LOC103333367, LOC103343828, LOC103329539, LOC103324592, LOC103325443, LOC103340190, LOC103344674, LOC103324725, LOC103340501, LOC103337776, LOC103342950, LOC103332981

Product: transcription factor TGA1
